One subsystem of Chlorella_variabilis_iAJ526 (ankueken/Upstream_Algorithm), a genome-scale metabolic model of Chlorella variabilis: 20 reactions and 14 genes.

1. 2_dehydropantoate formaldehyde_lyase 3_methyl_2_oxobutanoate_forming, EC 2.1.2.11, 4.1.2.12
   2 Dehydropantoate <=> 3 Methyl 2 oxobutanoate + Formaldehyde  (cytosol)
   Genes: CHLNCDRAFT_30881

2. CoA:apo_acyl_carrier_protein pantetheinephosphotransferase cytosol, EC 2.7.8.7
   CoA + apo ACP <=> Adenosine 3 5 bisphosphate + ACP  (cytosol)
   Genes: (CHLNCDRAFT_145278) or (CHLNCDRAFT_55270)

3. CoA:apo_acyl_carrier_protein pantetheinephosphotransferase chloroplast, EC 2.7.8.7
   CoA + apo ACP <=> Adenosine 3 5 bisphosphate + ACP  (chloroplast)
   Genes: (CHLNCDRAFT_145278) or (CHLNCDRAFT_55270)

4. ATP:pantothenoyl_L_cysteine 4_phosphotransferase, EC 2.7.1.33
   ATP + N-((R)-pantothenoyl)-L-cysteine => ADP + (R) 4' Phosphopantothenoyl L cysteine + H+  (cytosol)
   Genes: (CHLNCDRAFT_19893) or (CHLNCDRAFT_34679)

5. L_cysteine carboxy_lyase
   H+ + (R) 4' Phosphopantothenoyl L cysteine => CO2 + Phosphopantetheine  (cytosol)

6. ATP:pantetheine_4_phosphate adenylyltransferase, EC 2.7.7.3
   ATP + Phosphopantetheine + 2 H+ => PPi + Dephospho CoA  (cytosol)

7. ATP:Dephospho_CoA kinase
   ATP + Dephospho CoA => ADP + CoA + H+  (cytosol)
   Genes: CHLNCDRAFT_138020

8. ATP:pantetheine 4_phosphotransferase, EC 2.7.1.33, 2.7.1.34
   ATP + Pantetheine => ADP + Phosphopantetheine + H+  (cytosol)
   Genes: (CHLNCDRAFT_19893) or (CHLNCDRAFT_34679)

9. ATP:pantothenate 4_phosphotransferase
   ATP + PAN => ADP + 4 phosphopantothenate + H+  (cytosol)
   Genes: (CHLNCDRAFT_19893) or (CHLNCDRAFT_34679)

10. 4_Phosphopantothenate:L_cysteine ligase
   ATP + L Cysteine + 4 phosphopantothenate => PPi + AMP + (R) 4' Phosphopantothenoyl L cysteine + H+  (cytosol)

11. 4_Phosphopantothenate:L_cysteine ligase CTP
   CTP + L Cysteine + 4 phosphopantothenate => PPi + CMP + (R) 4' Phosphopantothenoyl L cysteine + H+  (cytosol)

12. Branched_chain amino acid aminotransferase
   2 Oxoglutarate + L Valine <=> L Glutamate + 3 Methyl 2 oxobutanoate  (mitochondria)
   Genes: (CHLNCDRAFT_137805) or (CHLNCDRAFT_28349) or (CHLNCDRAFT_52990) or (CHLNCDRAFT_57448)

13. 510_Methylenetetrahydrofolate:3_methyl_2_oxobutanoate hydroxymethyltransferase, EC 2.1.2.11
   5 10 Methylenetetrahydrofolate + 3 Methyl 2 oxobutanoate + H2O => Tetrahydrofolate + 2 Dehydropantoate  (mitochondria)
   Genes: CHLNCDRAFT_30881

14. Pantoate:NADP 2_oxidoreductase mitochondria
   NADP + Pantoate <=> NADPH + H+ + 2 Dehydropantoate  (mitochondria)

15. Pantoate:beta_alanine ligase AMP_forming, EC 6.3.2.1
   ATP + Pantoate + beta Alanine => AMP + PPi + PAN + 3 H+  (mitochondria)
   Genes: CHLNCDRAFT_28947

16. pyruvate:pyruvate acetaldehydetransferase decarboxylating chloroplast, EC 2.2.1.6
   2 Pyruvate + H+ => ALCTT + CO2  (chloroplast)
   Genes: (CHLNCDRAFT_29593) or (CHLNCDRAFT_33230)

17. 23_Dihydroxy_3_methylbutanoate:NADP oxidoreductase isomerizing chloroplast, EC 1.1.1.383, 1.1.1.86
   NADPH + H+ + ALCTT => NADP + 2,3 Dihydroxy isovalerate  (chloroplast)
   Genes: CHLNCDRAFT_58001

18. pyruvate:pyruvate acetaldehydetransferase decarboxylating mitochondria
   2 Pyruvate + H+ => ALCTT + CO2  (mitochondria)
   Genes: (CHLNCDRAFT_29593) or (CHLNCDRAFT_33230)

19. 23_Dihydroxy_3_methylbutanoate:NADP oxidoreductase isomerizing mitochondria
   NADPH + H+ + ALCTT => NADP + 2,3 Dihydroxy isovalerate  (mitochondria)
   Genes: CHLNCDRAFT_58001

20. Dihydroxy_acid dehydratase
   2,3 Dihydroxy isovalerate => H2O + 3 Methyl 2 oxobutanoate  (mitochondria)

Subsystem: Pantothenate and CoA biosynthesis